Pectin degradation in Chitinophaga varians

Class: Glycan metabolism. Proteins placed by automatic annotation (unreviewed entries).

Sub-pathway: 2-dehydro-3-deoxy-D-gluconate from pectin
Step 4 of 5: 5-dehydro-4-deoxy-D-glucuronate isomerase (EC 5.3.1.17). Genes: kduI (HGH92_06450, A0A847RSS5)
  5-dehydro-4-deoxy-D-glucuronate = 3-deoxy-D-glycero-2,5-hexodiulosonate [RHEA:23896]
